EMBL GEMs Xanthomonas gardneri ICMP7383: TCA cycle
Organism: Xanthomonas gardneri ICMP7383
3 reactions and 2 genes.
The model file names no subsystems; reactions are grouped by the subsystem or pathway that their identifiers have in BiGG, VMH, KEGG or MetaCyc, so a group may be only a fragment of its pathway.

1. FRD5, EC 1.3.99.1
   Fumarate + Menaquinol 6 -> Succinate + Menaquinone 6  (cytosol)

2. Pyruvate dehydrogenase (dihydrolipoamide dehydrogenase) reversible, EC 1.8.1.4
   NAD+ + Dihydrolipoamide -> H+ + NADH + Lipoamide  (cytosol)
   Genes: lpdA

3. Oxoglutarate dehydrogenase (lipoamide), EC 1.2.4.2
   2-Oxoglutarate + H+ + Lipoamide <-> CO2 + S Succinyldihydrolipoamide  (cytosol)
   Genes: XJ27_RS01030

Genes: XJ27_RS01030, lpdA